Very long  fatty acid biosynthesis in Vitis vinifera

Organism: Vitis vinifera. PlantSEED functional roles with their genes and reactions; genes were assigned by protein similarity to curated Arabidopsis enzymes.

Very-long-chain (3R)-3-hydroxyacyl-[acyl-carrier protein] dehydratase (EC 4.2.1.134)
  genes: GSVIVT01005931001
  (3R)-3-hydroxy-lignoceroyl-CoA <=> H2O + (2E)-lignocerenoyl-CoA
  (3R)-3-hydroxy-behenoyl-CoA <=> H2O + (2E)-docosenoyl-CoA
  (3R)-3-hydroxy-cerotoyl-CoA <=> H2O + (2E)-cerotenoyl-CoA
Very-long-chain 3-oxoacyl-CoA reductase of elongase (EC 1.1.1.330)
  genes: GSVIVT01000600001, GSVIVT01000603001, GSVIVT01000598001, GSVIVT01000597001
  NADP + (3R)-3-hydroxy-lignoceroyl-CoA <=> NADPH + H+ + 3-oxo-lignoceroyl-CoA
  NADP + (3R)-3-hydroxy-behenoyl-CoA <=> NADPH + H+ + 3-oxo-behenoyl-CoA
  NADP + (3R)-3-hydroxy-cerotoyl-CoA <=> NADPH + H+ + 3-oxo-cerotoyl-CoA
Very-long-chain 3-oxoacyl-CoA synthase (EC 2.3.1.199)
  genes: GSVIVT01027424001, GSVIVT01032613001, GSVIVT01000710001, GSVIVT01031978001, GSVIVT01022919001, GSVIVT01035769001, GSVIVT01015472001, GSVIVT01013708001, GSVIVT01025052001, GSVIVT01026270001, GSVIVT01018539001, GSVIVT01018538001, GSVIVT01035504001, GSVIVT01034244001
  Malonyl-CoA + Very-long-Chain-234-Saturated-acyl-CoAs <=> CoA + CO2 + Very-Long-Chain-oxoacyl-CoAs
Very-long-chain enoyl-CoA reductase (EC 1.3.1.93)
  genes: GSVIVT01016549001
  NADP + Very-long-Chain-234-Saturated-acyl-CoAs <=> NADPH + H+ + Very-Long-Chain-Trans-23-Dehydroacyl-CoA

Class: Fatty acids

MetaCyc pathways covered: very long chain fatty acid biosynthesis I